DTTP biosynthesis in Gordonia oryzae

Class: Pyrimidine metabolism. Proteins placed by automatic annotation (unreviewed entries).

Member: thymidylate synthase (EC 2.1.1.45). Genes: thyA (EF294_00035, A0A3N4H3V7)
  dUMP + (6R)-5,10-methylene-5,6,7,8-tetrahydrofolate = 7,8-dihydrofolate + dTMP [RHEA:12104]
Member: thymidylate synthase (FAD) (EC 2.1.1.148). Genes: thyX (EF294_00070, A0A3N4GZB3)
  dUMP + (6R)-5,10-methylene-5,6,7,8-tetrahydrofolate + NADPH + H(+) = dTMP + (6S)-5,6,7,8-tetrahydrofolate + NADP(+) [RHEA:29043]
